# Nucleotide metabolism > purines > extracellular ATP

Organism: Trochodendron aralioides
Source: MapMan bin assignment (PLAZA 5.0)

Nucleotide metabolism > purines > extracellular ATP > ATP exporter (ANT1) (2):
- TAR383G0093
- TAR626G1274

Nucleotide metabolism > purines > extracellular ATP > apyrase (APY) (3):
- TAR374G1351
- TAR622G1042
- TAR623G1517

Nucleotide metabolism > purines > extracellular ATP > adenosine proton symporter (ENT3) (3):
TAR626G0324, TAR626G1739, TAR627G1124

Nucleotide metabolism > purines > extracellular ATP > nucleoside hydrolase (NSH3) (2):
TAR362G1274, TAR633G1220

Nucleotide metabolism > purines > extracellular ATP > adenine uptake transporter (AZG) (4):
TAR626G1730, TAR636G2127, TAR623G0715, TAR633G0219

Identifier: 6.1.6
Parent bin: Nucleotide metabolism > purines
Child terms with annotated genes: Nucleotide metabolism > purines > extracellular ATP > ATP exporter (ANT1) (2); Nucleotide metabolism > purines > extracellular ATP > apyrase (APY) (3); Nucleotide metabolism > purines > extracellular ATP > adenosine proton symporter (ENT3) (3); Nucleotide metabolism > purines > extracellular ATP > nucleoside hydrolase (NSH3) (2); Nucleotide metabolism > purines > extracellular ATP > adenine uptake transporter (AZG) (4)
